Cholesterol metabolism in Citrobacter freundii FDAARGOS 73
Subsystem of AGORA2 Citrobacter freundii FDAARGOS 73, a genome-scale metabolic model of Citrobacter freundii FDAARGOS 73, version 2.01. It holds 4 reactions and 3 genes.

reaction | equation | compartment | EC | gene rule | PMID
DMATT: Dimethylallyltranstransferase | Dimethylallyl diphosphate + Isopentenyl diphosphate → Geranyl diphosphate + Diphosphate | cytosol | 2.5.1.1 | unknown gene and Citrobacter_freundii_FDAARGOS_73__.RAST.CDS.3804 and unknown gene and Citrobacter_freundii_FDAARGOS_73__.RAST.CDS.540 | -
GRTT: Geranyltranstransferase | Geranyl diphosphate + Isopentenyl diphosphate → Farnesyl diphosphate + Diphosphate | cytosol | 2.5.1.10 | Citrobacter_freundii_FDAARGOS_73__.RAST.CDS.540 and unknown gene and Citrobacter_freundii_FDAARGOS_73__.RAST.CDS.3804 and unknown gene | -
FRTT: Farnesyltranstransferase | Farnesyl diphosphate + Isopentenyl diphosphate → 2-trans,6-trans,10-trans-geranylgeranyl diphosphate(3-) + Diphosphate | cytosol | 2.5.1.29 | Citrobacter_freundii_FDAARGOS_73__.RAST.CDS.3804 | -
FT: Farnesyltranstransferase (Trans, Trans, Cis-Geranylgeranyl Diphosphate-Generating) | Farnesyl diphosphate + Isopentenyl diphosphate → Diphosphate + trans,trans,cis-Geranylgeranyl diphosphate | cytosol | 2.5.1.- | Citrobacter_freundii_FDAARGOS_73__.RAST.CDS.269 | -